Organism: Pseudomonas endophytica. Proteins placed by automatic annotation (unreviewed entries).

Member: 6-carboxytetrahydropterin synthase (EC 4.1.2.50). Genes: AQS70_04020 (A0A0Q1CCJ7)
  7,8-dihydroneopterin 3'-triphosphate + H2O = 6-carboxy-5,6,7,8-tetrahydropterin + triphosphate + acetaldehyde + 2 H(+) [RHEA:27966]
Member: 7-carboxy-7-deazaguanine synthase (EC 4.3.99.3). Genes: queE (AQS70_07695, A0A0Q0XAQ0)
  6-carboxy-5,6,7,8-tetrahydropterin + H(+) = 7-carboxy-7-carbaguanine + NH4(+) [RHEA:27974]
Member: 7-cyano-7-deazaguanine synthase (EC 6.3.4.20). Genes: queC (AQS70_08160, A0A0Q0SQ59), queC (AQS70_07700, A0A0Q0T477)
  7-carboxy-7-carbaguanine + NH4(+) + 2 ATP = 7-cyano-7-carbaguanine + 2 AMP + 2 diphosphate + 2 H(+) [RHEA:27982]

Pathway: 7-cyano-7-deazaguanine biosynthesis (purine metabolism) in Pseudomonas endophytica.
